Organism: Varroa destructor. Proteins placed by automatic annotation (unreviewed entries).

Member: dihydropyrimidine dehydrogenase (NADP(+)) (EC 1.3.1.2). Genes: LOC111243771 (A0A7M7J1L5)
  5,6-dihydrouracil + NADP(+) = uracil + NADPH + H(+) [RHEA:18093]

Pathway: beta-alanine biosynthesis (amino-acid biosynthesis) in Varroa destructor.
